Enzyme classification > EC_5 isomerases > EC_5.4 intramolecular transferase
Glycine max, MapMan bin assignment (PLAZA 5.0)

Identifier: 50.5.4
Parent bin: Enzyme classification > EC_5 isomerases

Genes assigned to this bin (4):
LOC100818553, LOC100794734, LOC100806389, LOC100820155
